Protein homeostasis > protein quality control > ribosome-associated chaperone activities > co-chaperone (ZRF)
Elaeis guineensis, MapMan bin assignment (PLAZA 5.0)

Identifier: 19.1.2.3
Parent bin: Protein homeostasis > protein quality control > ribosome-associated chaperone activities

Genes assigned to this bin (2):
- p5.00_sc00094_p0052
- p5.00_sc00094_p0053
